Pentose and glucuronate interconversions in Nocardia huaxiensis
Subsystem of 2755382.3 (emmamglass/ProbioticsAndWomensHealth), a genome-scale metabolic model of Nocardia huaxiensis. It holds 9 reactions and 21 genes.
The model file names no subsystems; reactions are grouped by the subsystem or pathway that their identifiers have in BiGG, VMH, KEGG or MetaCyc, so a group may be only a fragment of its pathway.
Gene identifiers with a prefix, such as sld:T261_0279, appear to be sequence matches in KEGG and can belong to other species.

1. 2,5-dioxopentanoate:NADP+ 5-oxidoreductase, EC 1.2.1.26, 1.2.1.3
   2,5-Dioxopentanoate + H2O + NADP <=> NADPH + 2-Oxoglutarate + 2 H+  (cytosol)
   Genes: sld:T261_0279 or gor:KTR9_1017 or saln:SALB1_1965 or miz:BAB75_20785 or nod:FOH10_32775 or cgd:CR3_4330 or nod:FOH10_25510 or nsr:NS506_00422

2. 2-Dehydro-3-deoxy-D-gluconate:NAD+ 5-oxidoreductase, EC 1.1.1.125, 1.1.1.127
   2-keto-3-deoxygluconate + NAD <=> 2,5-Diketo-3-deoxy-D-gluconate + NADH + H+  (cytosol)
   Genes: siw:GH266_14560 or mthn:4412656_01139 or pdx:Psed_2584 or noy:EXE57_04805

3. D-arabinitol:NADP+ oxidoreductase, EC 1.1.1.287
   D-Lyxitol + NADP <=> alpha-D-Ribulose + NADPH + H+  (cytosol)
   Genes: iag:Igag_0313

4. D-arabinitol:NADP+ oxidoreductase, EC 1.1.1.287
   NADP + D-Lyxitol <=> NADPH + H+ + D-Lyxulose  (cytosol)
   Genes: iag:Igag_0313

5. Xylulokinase, EC 2.7.1.17
   D-Lyxulose + ATP <=> D-Xylulose5-phosphate + ADP + H+  (cytosol)
   Genes: nsr:NS506_06817 or nsr:NS506_06819

6. 2,3-cis-polyol(DPN) dehydrogenase (C3-5), EC 1.1.1.9
   NAD + Xylitol <=> NADH + H+ + D-Lyxulose  (cytosol)
   Genes: scya:EJ357_29835

7. D-Altronate:NAD+ 3-oxidoreductase, EC 1.1.1.58
   D-Altronate + NAD <=> D-Tagaturonate + NADH + H+  (cytosol)
   Genes: sbu:SpiBuddy_3010

8. 2-Dehydro-3-Deoxy-D-Pentonate Glycolaldehyde-Lyase (Pyruvate-Forming), EC 4.1.2.28
   2-Dehydro-3-deoxy-D-xylonate <=> Pyruvate + Glycolaldehyde  (cytosol)
   Genes: nbr:O3I_024355

9. GALU, EC 2.7.7.9
   UTP + Glucose-1-phosphate <=> PPi + UDP-glucose  (cytosol)
   Genes: nsr:NS506_03374 or nsr:NS506_01538 or dao:Desac_2149